MapMan bin: External stimuli response > pathogen > defense mechanisms
Species: Petunia axillaris
Database: MapMan bin assignment (PLAZA 5.0)
Identifier: 26.9.3
Parent bin: External stimuli response > pathogen
Child terms with annotated genes: External stimuli response > pathogen > defense mechanisms > systemic acquired resistance (SAR) (23); External stimuli response > pathogen > defense mechanisms > defensin activities (24); External stimuli response > pathogen > defense mechanisms > WRKY33-dependent plant immunity (4); External stimuli response > pathogen > defense mechanisms > pathogen polygalacturonase inhibitor (PGIP) (6)

External stimuli response > pathogen > defense mechanisms > systemic acquired resistance (SAR) (23):
Peaxi162Scf00004g00441, Peaxi162Scf00017g00246, Peaxi162Scf00017g00248, Peaxi162Scf00017g02422, Peaxi162Scf00017g02433, Peaxi162Scf00045g01734, Peaxi162Scf00071g00439, Peaxi162Scf00073g00235, Peaxi162Scf00076g00531, Peaxi162Scf00152g01120, Peaxi162Scf00191g01019, Peaxi162Scf00221g00002, Peaxi162Scf00371g00107, Peaxi162Scf00380g00816, Peaxi162Scf00588g00102, Peaxi162Scf00610g00312, Peaxi162Scf00610g00340, Peaxi162Scf00618g00066, Peaxi162Scf00634g00517, Peaxi162Scf00683g00034, Peaxi162Scf00689g00422, Peaxi162Scf00696g00314, Peaxi162Scf00875g00320

External stimuli response > pathogen > defense mechanisms > defensin activities (24):
Peaxi162Scf00025g00313, Peaxi162Scf00072g01012, Peaxi162Scf00088g00119, Peaxi162Scf00088g01110, Peaxi162Scf00088g01111, Peaxi162Scf00120g01114, Peaxi162Scf00175g00421, Peaxi162Scf00175g00422, Peaxi162Scf00175g00423, Peaxi162Scf00175g00424, Peaxi162Scf00175g00425, Peaxi162Scf00175g00426, Peaxi162Scf00175g00427, Peaxi162Scf00175g00436, Peaxi162Scf00175g00438, Peaxi162Scf00324g00025, Peaxi162Scf00324g00714, Peaxi162Scf00324g00715, Peaxi162Scf00324g00716, Peaxi162Scf00324g00717, Peaxi162Scf00324g00722, Peaxi162Scf00376g00824, Peaxi162Scf00376g00828, Peaxi162Scf00739g00412

External stimuli response > pathogen > defense mechanisms > WRKY33-dependent plant immunity (4):
Peaxi162Scf00055g01910, Peaxi162Scf00744g00220, Peaxi162Scf00003g00491, Peaxi162Scf00082g00006

External stimuli response > pathogen > defense mechanisms > pathogen polygalacturonase inhibitor (PGIP) (6):
Peaxi162Scf00285g00055, Peaxi162Scf00285g00049, Peaxi162Scf00285g00046, Peaxi162Scf00285g00512, Peaxi162Scf00285g00422, Peaxi162Scf00285g00047
